Acarbose and validamycin biosynthesis - Picrophilus oshimae
KEGG pathway pto00525
Organism: Picrophilus oshimae (Prokaryotes > Archaea > Thermoplasmatota > Picrophilus)
The steps and any description are KEGG's general ones. This genome's genes are matched to them by orthology.
Class: Metabolism > Biosynthesis of other secondary metabolites

Reactions:
* D-Glucose 1-phosphate => dTDP-glucose. dTTP + D-Glucose 1-phosphate <=> Diphosphate + dTDP-glucose (R02328, EC 2.7.7.24). Catalysed by glucose-1-phosphate thymidylyltransferase: PTO0307.
* dTDP-glucose => dTDP-4-oxo-6-deoxy-D-glucose. dTDP-glucose <=> dTDP-4-oxo-6-deoxy-D-glucose + H2O (R06513, EC 4.2.1.46). Catalysed by dTDP-glucose 4,6-dehydratase: PTO0310.
